DNA damage response > DNA-protein crosslink (DPC) repair
Trochodendron aralioides, MapMan bin assignment (PLAZA 5.0)

Identifier: 14.10
Parent bin: DNA damage response
Child terms with annotated genes: DNA damage response > DNA-protein crosslink (DPC) repair > tyrosyl-DNA phosphodiesterase (TDP1) (1); DNA damage response > DNA-protein crosslink (DPC) repair > protein component peptidase (WSS1a) (2)

DNA damage response > DNA-protein crosslink (DPC) repair > tyrosyl-DNA phosphodiesterase (TDP1) (1):
- TAR629G2651

DNA damage response > DNA-protein crosslink (DPC) repair > protein component peptidase (WSS1a) (2):
TAR626G1285 TAR624G0752
